Organism: Callorhinchus milii. Proteins placed by automatic annotation (unreviewed entries).

Sub-pathway: glutathione from L-cysteine and L-glutamate
Step 1 of 2: glutamate--cysteine ligase (EC 6.3.2.2). Genes: V9KE77, ENSCMIG00000016598.1 (A0A4W3J8R7)
  L-cysteine + L-glutamate + ATP = gamma-L-glutamyl-L-cysteine + ADP + phosphate + H(+) [RHEA:13285]
Step 2 of 2: glutathione synthase (EC 6.3.2.3). Genes: gss (A0A4W3GNU9)
  gamma-L-glutamyl-L-cysteine + glycine + ATP = glutathione + ADP + phosphate + H(+) [RHEA:13557]
Step 2 of 2: glutathione synthase (EC 6.3.2.3). Genes: V9KZM3
  gamma-L-glutamyl-L-cysteine + glycine + ATP = glutathione + ADP + phosphate + H(+) [RHEA:13557]
  gamma-L-glutamyl-(2S)-2-aminobutanoate + glycine + ATP = ophthalmate + ADP + phosphate + H(+) [RHEA:72075]

Not placed at a step:
Other members. Genes: V9KE25, V9KGC5, ENSCMIG00000007539.1 (A0A4W3HHG1), ENSCMIG00000016598.1 (A0A4W3K638)

Pathway: glutathione biosynthesis (sulfur metabolism) in Callorhinchus milii.
